MapMan bin: RNA biosynthesis > RNA polymerase II-dependent transcription > transcription co-activation > SAGA complex > SPT recruitment module > assembly platform component TRA1
Species: Triticum aestivum
Database: MapMan bin assignment (PLAZA 5.0)
Identifier: 15.3.4.3.3.1
Parent bin: RNA biosynthesis > RNA polymerase II-dependent transcription > transcription co-activation > SAGA complex > SPT recruitment module

Genes assigned to this bin (3):
- LOC123043982 (transcription-associated protein 1)
- LOC123051855 (transcription-associated protein 1)
- LOC123187740 (transcription-associated protein 1)
